NAD(+) biosynthesis in Flavobacterium limnosediminis JC2902

Class: Cofactor biosynthesis. Proteins placed by automatic annotation (unreviewed entries).

Sub-pathway: iminoaspartate from L-aspartate (oxidase route)
Step 1 of 1: L-aspartate oxidase (EC 1.4.3.16). Genes: FLJC2902T_06190 (V6SXV6)
  L-aspartate + O2 = iminosuccinate + H2O2 [RHEA:25876]

Sub-pathway: quinolinate from L-kynurenine
Step 1 of 3: kynurenine 3-monooxygenase (EC 1.14.13.9). Genes: kmo (FLJC2902T_00190, V6SSX2)
  L-kynurenine + NADPH + O2 + H(+) = 3-hydroxy-L-kynurenine + NADP(+) + H2O [RHEA:20545]
Step 2 of 3: kynureninase (EC 3.7.1.3). Genes: kynU (FLJC2902T_00210, V6SSE2)
  3-hydroxy-L-kynurenine + H2O = 3-hydroxyanthranilate + L-alanine + H(+) [RHEA:25143]
  L-kynurenine + H2O = anthranilate + L-alanine + H(+) [RHEA:16813]
Step 3 of 3: 3-hydroxyanthranilate 3,4-dioxygenase (EC 1.13.11.6). Genes: nbaC (FLJC2902T_12250, V6SR65)
  3-hydroxyanthranilate + O2 = (2Z,4Z)-2-amino-3-carboxymuconate 6-semialdehyde [RHEA:17953]

Sub-pathway: quinolinate from iminoaspartate
Step 1 of 1: quinolinate synthase (EC 2.5.1.72). Genes: FLJC2902T_06200 (V6SRH1)
  iminosuccinate + dihydroxyacetone phosphate = quinolinate + phosphate + 2 H2O + H(+) [RHEA:25888]

Sub-pathway: nicotinate D-ribonucleotide from quinolinate
Step 1 of 1: nicotinate-nucleotide diphosphorylase (carboxylating) (EC 2.4.2.19). Genes: FLJC2902T_24130 (V6SJK4)
  nicotinate beta-D-ribonucleotide + CO2 + diphosphate = quinolinate + 5-phospho-alpha-D-ribose 1-diphosphate + 2 H(+) [RHEA:12733]

Sub-pathway: deamido-NAD(+) from nicotinate D-ribonucleotide
Step 1 of 1: nicotinate-nucleotide adenylyltransferase (EC 2.7.7.18). Genes: nadD (FLJC2902T_11820, V6SR77)
  nicotinate beta-D-ribonucleotide + ATP + H(+) = deamido-NAD(+) + diphosphate [RHEA:22860]

Sub-pathway: NAD(+) from deamido-NAD(+) (ammonia route)
Step 1 of 1: NAD(+) synthase (EC 6.3.1.5). Genes: FLJC2902T_08130 (V6STA1)
  deamido-NAD(+) + NH4(+) + ATP = AMP + diphosphate + NAD(+) + H(+) [RHEA:21188]
